Organism: Humidesulfovibrio mexicanus. Proteins placed by automatic annotation (unreviewed entries).

Sub-pathway: alpha-ribazole from 5,6-dimethylbenzimidazole
Step 1 of 2: nicotinate-nucleotide--dimethylbenzimidazole phosphoribosyltransferase (EC 2.4.2.21). Genes: cobT (SAMN04488503_2060, A0A239AL05)
  5,6-dimethylbenzimidazole + nicotinate beta-D-ribonucleotide = alpha-ribazole 5'-phosphate + nicotinate + H(+) [RHEA:11196]

Pathway: alpha-ribazole biosynthesis (nucleoside biosynthesis) in Humidesulfovibrio mexicanus.
